KBase model GCF_000762265.1: Phenylalanine, tyrosine and tryptophan biosynthesis
Organism: Methanobacterium formicicum
19 reactions and 14 genes.
The model file names no subsystems; reactions are grouped by the subsystem or pathway that their identifiers have in BiGG, VMH, KEGG or MetaCyc, so a group may be only a fragment of its pathway.

reaction | equation | compartment | EC | gene rule | PMID
ATP:shikimate 3-phosphotransferase | ATP + Shikimate <=> ADP + H+ + 3-phosphoshikimate | cytosol | 2.7.1.71 | BRM9_RS07400 | -
Phosphoenolpyruvate:3-phosphoshikimate 5-O-(1-carboxyvinyl)-transferase | Phosphoenolpyruvate + 3-phosphoshikimate <=> Phosphate + 5-O--1-Carboxyvinyl-3-phosphoshikimate | cytosol | 2.5.1.19 | aroA [BRM9_RS05105] | -
5-O-(1-Carboxyvinyl)-3-phosphoshikimate phosphate-lyase (chorismate-forming) | 5-O--1-Carboxyvinyl-3-phosphoshikimate => Phosphate + Chorismate | cytosol | 4.2.3.5 | aroC [BRM9_RS07115] | -
Chorismate pyruvate-lyase (amino-accepting) | L-Glutamine + Chorismate => Pyruvate + L-Glutamate + H+ + Anthranilate | cytosol | 4.1.3.27 | trpE [BRM9_RS10100] and BRM9_RS10105 | -
N-(5-Phospho-D-ribosyl)anthranilate:pyrophosphate phosphoribosyl-transferase | Anthranilate + PRPP => PPi + H+ + N-5-phosphoribosyl-anthranilate | cytosol | 2.4.2.18 | trpD [BRM9_RS10130] | -
N-(5-Phospho-beta-D-ribosyl)anthranilate ketol-isomerase | N-5-phosphoribosyl-anthranilate => 1-(2-carboxyphenylamino)-1-deoxyribulose 5-phosphate | cytosol | 5.3.1.24 | - | -
1-(2-Carboxyphenylamino)-1-deoxy-D-ribulose-5-phosphate carboxy-lyase(cyclizing) | H+ + 1-(2-carboxyphenylamino)-1-deoxyribulose 5-phosphate => H2O + CO2 + Indoleglycerol phosphate | cytosol | 4.1.1.48 | BRM9_RS10110 | -
(1S,2R)-1-C-(indol-3-yl)glycerol 3-phosphate D-glyceraldehyde-3-phosphate-lyase | Indoleglycerol phosphate <=> Glyceraldehyde3-phosphate + indol | cytosol | 4.1.2.8, 4.2.1.20 | trpB [BRM9_RS10120] and trpA [BRM9_RS10125] | -
L-serine hydro-lyase (adding indole; L-tryptophan-forming) | L-Serine + indol => H2O + L-Tryptophan | cytosol | 4.2.1.122, 4.2.1.20 | trpB [BRM9_RS10120] and trpA [BRM9_RS10125] | -
chorismate pyruvate-lyase (amino-accepting; anthranilate-forming) | NH3 + Chorismate => H2O + Pyruvate + H+ + Anthranilate | cytosol | 4.1.3.27 | trpE [BRM9_RS10100] and BRM9_RS10105 | -
Chorismate pyruvatemutase | Chorismate => Prephenate | cytosol | 5.4.99.5 | - | -
Prephenate:NAD+ oxidoreductase(decarboxylating) | NAD + Prephenate => NADH + CO2 + p-hydroxyphenylpyruvate | cytosol | 1.3.1.12 | BRM9_RS10040 | -
Prephenate:NADP+ oxidoreductase(decarboxylating) | NADP + Prephenate => NADPH + CO2 + p-hydroxyphenylpyruvate | cytosol | 1.3.1.13 | BRM9_RS10040 | -
prephenate hydro-lyase (decarboxylating; phenylpyruvate-forming) | H+ + Prephenate => H2O + CO2 + Phenylpyruvate | cytosol | 4.2.1.51, 4.2.1.91 | pheA [BRM9_RS01330] | -
L-arogenate:2-oxoglutarate aminotransferase | Oxaloacetate + Pretyrosine <=> L-Aspartate + Prephenate | cytosol | 2.6.1.57, 2.6.1.78 | hisC [BRM9_RS09365] | -
Shikimate:NADP+ 3-oxidoreductase | NADP + Shikimate <=> NADPH + H+ + 3-Dehydroshikimate | cytosol | 1.1.1.25, 1.1.1.282 | BRM9_RS02950 | -
Phosphoenolpyruvate:D-erythrose-4-phosphate C-(1-carboxyvinyl)transferase (phosphate hydrolysing, 2-carboxy-2-oxoethyl-forming) | H2O + Phosphoenolpyruvate + D-Erythrose4-phosphate => Phosphate + DAHP | cytosol | 2.5.1.54, 4.1.2.15 | - | -
2-Dehydro-3-deoxy-D-arabino-heptonate 7-phosphate phosphate-lyase (cyclyzing) | DAHP => Phosphate + 5-Dehydroquinate | cytosol | 4.2.3.4 | BRM9_RS06430 | -
3-Dehydroquinate hydro-lyase | 5-Dehydroquinate => H2O + 3-Dehydroshikimate | cytosol | 4.2.1.10 | - | -